# Arginine and proline metabolism - Stenella coeruleoalba (striped dolphin)
KEGG pathway scoo00330
Organism: Stenella coeruleoalba (striped dolphin)
The steps and any description are KEGG's general ones. This genome's genes are matched to them by orthology.
Only part of this genome's gene assignments is listed here.
Class: Metabolism > Amino acid metabolism

Creatine pathway (module M00047, complete in this genome)
1. L-Arginine <=> Guanidinoacetate. L-Arginine + Glycine <=> L-Ornithine + Guanidinoacetate (R00565, EC 2.1.4.1). Catalysed by glycine amidinotransferase: GATM (307182667).
2. Guanidinoacetate => Creatine. S-Adenosyl-L-methionine + Guanidinoacetate <=> S-Adenosyl-L-homocysteine + Creatine (R01883, EC 2.1.1.2). Catalysed by guanidinoacetate N-methyltransferase: GAMT (307184233).
3. Creatine => Phosphocreatine. ATP + Creatine <=> ADP + Phosphocreatine (R01881, EC 2.7.3.2). Catalysed by creatine kinase: ACYUVP_007329 (307182056), CKB (307182546), CKMT2 (307183335), ACYUVP_013287 (307188014).
4. Phosphocreatine => Creatinine. Phosphocreatine <=> Creatinine + Orthophosphate (R07420). Non-enzymatic.

Proline biosynthesis, glutamate => proline (module M00015, partly present)
1. L-Glutamate => L-Glutamyl 5-phosphate. ATP + L-Glutamate <=> ADP + L-Glutamyl 5-phosphate (R00239, EC 2.7.2.11). Catalysed by delta-1-pyrroline-5-carboxylate synthetase: ALDH18A1 (307175429).
2. L-Glutamyl 5-phosphate => L-Glutamate 5-semialdehyde. L-Glutamate 5-semialdehyde + Orthophosphate + NADP+ <=> L-Glutamyl 5-phosphate + NADPH + H+ (R03313, EC 1.2.1.41). Catalysed by delta-1-pyrroline-5-carboxylate synthetase: ALDH18A1.
3. L-Glutamate 5-semialdehyde <=> (S)-1-Pyrroline-5-carboxylate. L-Glutamate 5-semialdehyde <=> (S)-1-Pyrroline-5-carboxylate + H2O (R03314). Non-enzymatic.
4. (S)-1-Pyrroline-5-carboxylate <=> L-Proline. Reaction R01251.

Further reactions
- L-Arginine => Agmatine. L-Arginine <=> Agmatine + CO2 (R00566, EC 4.1.1.19). Catalysed by arginine decarboxylase: AZIN2 (307194404).
- N4-Acetylaminobutanal => 4-Acetamidobutanoate. N4-Acetylaminobutanal + NAD+ + H2O <=> 4-Acetamidobutanoate + NADH + H+ (R05050, EC 1.2.1.3). Catalysed by aldehyde dehydrogenase family 9 member A1: ALDH9A1 (307190303).
- L-Ornithine => Putrescine. L-Ornithine <=> Putrescine + CO2 (R00670, EC 4.1.1.17). Catalysed by ornithine decarboxylase: ACYUVP_006970 (307181697), ODC1 (307195830).
- L-Arginine => N(omega)-Hydroxyarginine. L-Arginine + Oxygen + NADPH + H+ <=> N(omega)-Hydroxyarginine + NADP+ + H2O (R00558, EC 1.14.13.39). Catalysed by nitric-oxide synthase, brain: NOS1 (307197007); nitric-oxide synthase, inducible: NOS2 (307177055).
- N(omega)-Hydroxyarginine => Nitric oxide. NADPH + 2 N(omega)-Hydroxyarginine + 2 Oxygen + H+ <=> NADP+ + 2 Nitric oxide + 2 L-Citrulline + 2 H2O (R00111, EC 1.14.13.39). Catalysed by nitric-oxide synthase, brain: NOS1; nitric-oxide synthase, inducible: NOS2.
- 4-Aminobutanoate => 4-Guanidinobutanoate. L-Arginine + 4-Aminobutanoate <=> L-Ornithine + 4-Guanidinobutanoate (R01989, EC 2.1.4.1). Catalysed by glycine amidinotransferase: GATM.
- 4-Aminobutanoate => Homocarnosine. Homocarnosine + H2O <=> 4-Aminobutanoate + L-Histidine (R01992, EC 3.4.13.18, 3.4.13.20). Catalysed by beta-Ala-His dipeptidase: CNDP1 (307197009); cytosolic nonspecific dipeptidase: CNDP2 (307196646).
- 4-Aminobutyraldehyde => 4-Aminobutanoate. 4-Aminobutyraldehyde + NADP+ + H2O <=> 4-Aminobutanoate + NADPH + H+ (R01986, EC 1.2.1.3). Catalysed by aldehyde dehydrogenase family 9 member A1: ALDH9A1.
- 4-Aminobutyraldehyde => 4-Aminobutanoate. 4-Aminobutyraldehyde + NAD+ + H2O <=> 4-Aminobutanoate + NADH + H+ (R02549, EC 1.2.1.3). Catalysed by aldehyde dehydrogenase family 9 member A1: ALDH9A1.
- L-erythro-4-Hydroxyglutamate => (4R)-4-Hydroxy-2-oxoglutarate. L-erythro-4-Hydroxyglutamate + 2-Oxoglutarate <=> (4R)-4-Hydroxy-2-oxoglutarate + L-Glutamate (R05052, EC 2.6.1.1). Catalysed by aspartate aminotransferase, mitochondrial: GOT2 (307178256).
- D-Proline => 1-Pyrroline-2-carboxylate. D-Proline + Oxygen <=> 1-Pyrroline-2-carboxylate + Hydrogen peroxide (R02894, EC 1.4.3.3). Catalysed by D-amino-acid oxidase: DAO (307197561).

Modules complete in this genome
- Creatine pathway (M00047)
